Organism: Methanobrevibacter oralis. Proteins placed by automatic annotation (unreviewed entries).

Sub-pathway: isopentenyl diphosphate from (R)-mevalonate
Step 1 of 3: mevalonate kinase (EC 2.7.1.36). Genes: hddA (MBORA_17420, A0A165ZMC3)
  (R)-mevalonate + ATP = (R)-5-phosphomevalonate + ADP + H(+) [RHEA:17065]

Pathway: isopentenyl diphosphate biosynthesis via mevalonate pathway (isoprenoid biosynthesis) in Methanobrevibacter oralis.
